Pathway: Pentose and glucuronate interconversions - Candidatus Beckwithbacteria bacterium GW2011_GWC1_49_16
KEGG pathway mib00040
Organism: Candidatus Beckwithbacteria bacterium GW2011_GWC1_49_16 (Prokaryotes > Bacteria > Bacteria incertae sedis > Bacteria candidate phyla)
The steps and any description are KEGG's general ones. This genome's genes are matched to them by orthology.
Class: Metabolism > Carbohydrate metabolism

## Reactions
* UDP-glucose <=> UDP-glucuronate. UDP-glucose + H2O + 2 NAD+ <=> UDP-glucuronate + 2 NADH + 2 H+ (R00286, EC 1.1.1.22). Catalysed by UDPglucose 6-dehydrogenase: UY43_C0001G0778.
* D-Glucose 1-phosphate => UDP-glucose. UTP + D-Glucose 1-phosphate <=> Diphosphate + UDP-glucose (R00289, EC 2.7.7.9). Catalysed by UTP--glucose-1-phosphate uridylyltransferase: UY43_C0001G0301.
* D-Ribulose 5-phosphate <=> D-Xylulose 5-phosphate (R01529, EC 5.1.3.1). Catalysed by ribulose-phosphate 3-epimerase: UY43_C0001G0093.
